Protoheme biosynthesis in Gluconacetobacter takamatsuzukensis

Class: Porphyrin-containing compound metabolism. Proteins placed by automatic annotation (unreviewed entries).

Sub-pathway: protoheme from protoporphyrin-IX
Step 1 of 1: protoporphyrin ferrochelatase (EC 4.98.1.1); coproporphyrin ferrochelatase (EC 4.99.1.9). Genes: hemH (HLH27_03545, A0A7W4KBX4)
  heme b + 2 H(+) = protoporphyrin IX + Fe(2+) [RHEA:22584]
  Fe-coproporphyrin III + 2 H(+) = coproporphyrin III + Fe(2+) [RHEA:49572]
